A KEGG organism pathway
Organism: Leptonychotes weddellii (Weddell seal) (Eukaryotes > Animals > Mammals > Carnivora)
Genes are placed on KEGG's reference pathway by orthology. The organism may not use every step.

[Genes]
- 102735057: LOW QUALITY PROTEIN: proteasome subunit alpha type-1-like [K02725; EC 3.4.25.1]
- PSMA1 (102744679): proteasome subunit alpha type-1 [K02725; EC 3.4.25.1]
- PSMA2 (102742178): proteasome subunit alpha type-2 [K02726; EC 3.4.25.1]
- PSMA3 (102733407): proteasome subunit alpha type-3 [K02727; EC 3.4.25.1]
- PSMA4 (102728697): proteasome subunit alpha type-4 [K02728; EC 3.4.25.1]
- PSMA5 (102731846): proteasome subunit alpha type-5 [K02729; EC 3.4.25.1]
- PSMA6 (102726186): proteasome subunit alpha type-6 [K02730; EC 3.4.25.1]
- PSMA7 (102726327): proteasome subunit alpha type-7 [K02731; EC 3.4.25.1]
- PSMA8 (102732016): proteasome subunit alpha-type 8 [K02731; EC 3.4.25.1]
- PSMB1 (102732367): proteasome subunit beta type-1 [K02732; EC 3.4.25.1]
- PSMB10 (102734342): proteasome subunit beta type-10 isoform X1 [K02733; EC 3.4.25.1]
- PSMB2 (102750232): proteasome subunit beta type-2 isoform X1 [K02734; EC 3.4.25.1]
- PSMB3 (102738606): proteasome subunit beta type-3 [K02735; EC 3.4.25.1]
- PSMB4 (102741625): proteasome subunit beta type-4 [K02736; EC 3.4.25.1]
- 102729420: LOW QUALITY PROTEIN: proteasome subunit beta type-5-like [K02737; EC 3.4.25.1]
- PSMB5 (102734216): proteasome subunit beta type-5 [K02737; EC 3.4.25.1]
- PSMB6 (102726024): proteasome subunit beta type-6 [K02738; EC 3.4.25.1]
- PSMB7 (102743780): proteasome subunit beta type-7 [K02739; EC 3.4.25.1]
- 102750967: proteasome subunit beta type-7 [K02739; EC 3.4.25.1]
- PSMB8 (102748767): proteasome subunit beta type-8 [K02740; EC 3.4.25.1]
- PSMB9 (102734154): proteasome subunit beta type-9 [K02741; EC 3.4.25.1]
- PSMD2 (102729219): 26S proteasome non-ATPase regulatory subunit 2 isoform X2 [K03028]
- PSMD4 (102738935): 26S proteasome non-ATPase regulatory subunit 4 isoform X1 [K03029]
- PSMD14 (102742786): 26S proteasome non-ATPase regulatory subunit 14 isoform X1 [K03030]
- PSMD8 (102728548): LOW QUALITY PROTEIN: 26S proteasome non-ATPase regulatory subunit 8 [K03031]
- PSMD1 (102726381): 26S proteasome non-ATPase regulatory subunit 1 [K03032]
- PSMD3 (102732142): 26S proteasome non-ATPase regulatory subunit 3 [K03033]
- PSMD12 (102733625): 26S proteasome non-ATPase regulatory subunit 12 [K03035]
- 102737946: LOW QUALITY PROTEIN: 26S proteasome non-ATPase regulatory subunit 12-like [K03035]
- PSMD11 (102727443): 26S proteasome non-ATPase regulatory subunit 11 isoform X1 [K03036]
- PSMD6 (102734157): 26S proteasome non-ATPase regulatory subunit 6 [K03037]
- PSMD7 (102730277): 26S proteasome non-ATPase regulatory subunit 7 [K03038]
- PSMD13 (102745794): 26S proteasome non-ATPase regulatory subunit 13 [K03039]
- PSMC2 (102738766): 26S proteasome regulatory subunit 7 [K03061]
- PSMC1 (102735127): 26S proteasome regulatory subunit 4 [K03062]
- PSMC4 (102742710): 26S proteasome regulatory subunit 6B [K03063]
- 102733587: LOW QUALITY PROTEIN: 26S proteasome regulatory subunit 10B-like [K03064]
- PSMC6 (102734962): 26S proteasome regulatory subunit 10B [K03064]
- 102730851: 26S proteasome regulatory subunit 6A-like [K03065]
- 102738844: LOW QUALITY PROTEIN: 26S proteasome regulatory subunit 6A-like [K03065]
- PSMC3 (102744184): 26S proteasome regulatory subunit 6A [K03065]
- PSMC5 (102740490): 26S proteasome regulatory subunit 8 isoform X1 [K03066]
- IFNG (102733689): interferon gamma [K04687]
- ADRM1 (102727548): proteasomal ubiquitin receptor ADRM1 [K06691]
- PSMD9 (102743539): 26S proteasome non-ATPase regulatory subunit 9 isoform X1 [K06693]
- PSME1 (102748682): proteasome activator subunit 1 (PA28 alpha) [K06696]
- PSME2 (102749583): proteasome activator subunit 2 (PA28 beta) [K06697]
- PSME3 (102746692): proteasome activator subunit 3 (PA28 gamma) [K06698]
- PSME4 (102737130): proteasome activator subunit 4 [K06699]
- SEM1 (102746580): 26S proteasome complex subunit SEM1 [K10881]
- PSMB11 (102734516): proteasome subunit beta type-11 [K11598; EC 3.4.25.1]

The pathway described above: Proteasome - Leptonychotes weddellii (Weddell seal)
KEGG pathway lww03050
Class: Genetic Information Processing > Folding, sorting and degradation
